106648.100 (emmamglass/ProbioticsAndWomensHealth): Benzoate degradation
Organism: Acinetobacter bereziniae
22 reactions and 45 genes.
The model file names no subsystems; reactions are grouped by the subsystem or pathway that their identifiers have in BiGG, VMH, KEGG or MetaCyc, so a group may be only a fragment of its pathway.
Identifiers like aber:BSR55_11560 are KEGG genes, often of other species, which seem to stand in for this genome's matching genes.

1. benzoate 1,2-dioxygenase (rxn03897_c), EC 1.14.12.10
   Benzoate + NADH + O2 + H+ -> cis-1,2-dihydroxybenzoate + NAD  (cytosol)
   Genes: aber:BSR55_11560 or aber:BSR55_11555 or psin:CAK95_27525 or aber:BSR55_11565

2. (1R,6S)-1,6-Dihydroxycyclohexa-2,4-Diene-1-Carboxylate:Nad+ Oxidoreductase (Decarboxylating) (rxn00584_c), EC 1.3.1.25
   cis-1,2-dihydroxybenzoate + NAD -> NADH + CO2 + Catechol  (cytosol)
   Genes: aber:BSR55_11570

3. Catechol:oxygen 1,2-oxidoreductase(decyclizing) (rxn00588_c), EC 1.13.11.1
   O2 + Catechol -> cis,cis-Muconate + 2 H+  (cytosol)
   Genes: aber:BSR55_16055 or aber:BSR55_11550 or aber:BSR55_16115

4. 2,5-Dihydro-5-oxofuran-2-acetate lyase (decyclizing) (rxn15641_c), EC 5.5.1.1
   H+ + cis,cis-Muconate <-> (+)-Muconolactone  (cytosol)
   Genes: aber:BSR55_16045

5. (S)-5-oxo-2,5-dihydrofuran-2-acetate delta3-delat2-isomerase (rxn15642_c), EC 5.3.3.4
   (+)-Muconolactone -> 3-oxoadipate-enol-lactone  (cytosol)
   Genes: aber:BSR55_16050

6. 4-Carboxymethylbut-3-en-4-olide enol-lactonohydrolase (rxn02144_c), EC 3.1.1.24
   3-oxoadipate-enol-lactone + H2O <-> 3-Oxoadipate + H+  (cytosol)
   Genes: mett:CIT01_04380 or aber:BSR55_05710 or sfk:KY5_1482 or acry:AC20117_18400 or caba:SBC2_45610 or ppse:BN5_3061 or gah:GAH_00654 or aber:BSR55_16075

7. Succinyl-CoA:3-oxoadipate CoA-transferase (rxn02143_c), EC 2.8.3.6
   Succinyl-CoA + 3-Oxoadipate <-> 3-Oxoadipyl-CoA + Succinate  (cytosol)
   Genes: aber:BSR55_16065 or aber:BSR55_05695 or aber:BSR55_05690 or aber:BSR55_16060

8. Catechol:oxygen 2,3-oxidoreductase(decyclizing) (rxn00587_c), EC 1.13.11.2
   O2 + Catechol -> 2-Hydroxymuconic semialdehyde + H+  (cytosol)
   Genes: oli:FKG96_18500 or fam:OYT1_ch0909

9. rxn03898 (rxn03898_c), EC 1.14.12.10
   NADPH + O2 + H+ + Benzoate -> NADP + cis-1,2-dihydroxybenzoate  (cytosol)
   Genes: aber:BSR55_11560 or aber:BSR55_11555 or psin:CAK95_27525 or aber:BSR55_11565

10. 4-Carboxymuconolactone carboxy-lyase (rxn02483_c), EC 4.1.1.44
   4-Carboxymuconolactone + H+ -> CO2 + 3-oxoadipate-enol-lactone  (cytosol)
   Genes: aber:BSR55_14820 or aber:BSR55_05720 or aber:BSR55_14225 or mme:Marme_0104 or aber:BSR55_16560 or rsc:RCFBP_11121

11. rxn03864 (rxn03864_c), EC 1.1.1.-
   2-Hydroxycyclohexane-1-carboxyl-CoA + NAD -> 2-Oxocyclohexane-1-carbonyl-CoA + NADH + H+  (cytosol)
   Genes: mche:BB28_06810

12. 4-Hydroxybenzoate,Nadph:Oxygen Oxidoreductase (3-Hydroxylating) (rxn00962_c), EC 1.14.13.2, 1.14.13.33
   NADPH + O2 + H+ + 4-Hydroxybenzoate -> H2O + NADP + Protocatechuate  (cytosol)
   Genes: aber:BSR55_16705

13. Protocatechuate:oxygen 3,4-oxidoreductase (decyclizing) (rxn01192_c), EC 1.13.11.3
   O2 + Protocatechuate -> 3-Carboxy-cis,cis-muconate + 2 H+  (cytosol)
   Genes: aber:BSR55_05730 or aber:BSR55_05725

14. 2-Carboxy-2,5-dihydro-5-oxofuran-2-acetate lyase (decyclizing) (rxn02369_c), EC 5.5.1.2
   4-Carboxymuconolactone -> 3-Carboxy-cis,cis-muconate + H+  (cytosol)
   Genes: aber:BSR55_05705

15. 3-hydroxypimeloyl-CoA:NAD+ oxidoreductase (rxn03617_c), EC 1.1.1.259
   3-Hydroxypimelyl-CoA + NAD <-> 3-Ketopimelyl-CoA + NADH + H+  (cytosol)
   Genes: aber:BSR55_19740 or aber:BSR55_18085 or cbw:RR42_s3042

16. dicarboxylate 3oxoacyl-coa thiolase (c7:0) (rxn03866_c), EC 2.3.1.-
   3-Ketopimelyl-CoA + CoA <-> Acetyl-CoA + Glutaryl-CoA  (cytosol)
   Genes: aber:BSR55_19745 or aber:BSR55_05700

17. (S)-3-Hydroxybutanoyl-CoA:NADP+ oxidoreductase (rxn34632_c), EC 1.1.1.157
   NADPH + H+ + Acetoacetyl-CoA <-> NADP + (S)-3-Hydroxybutyryl-CoA  (cytosol)
   Genes: aber:BSR55_08035

18. 2,3-dihydroxybenzenesulfonate 2,3-dioxygenase (rxn07602_c), EC 1.13.11.2
   3-Sulfocatechol + H2O + O2 -> 2 H+ + Sulfite + 2-Hydroxymuconate  (cytosol)
   Genes: oli:FKG96_18500 or fam:OYT1_ch0909

19. 4-oxalocrotonate tautomerase (rxn02788_c), EC 5.3.2.-, 5.3.2.6
   2-Hydroxymuconate <-> 4-Oxalocrotonate  (cytosol)
   Genes: aber:BSR55_03740 or bcn:Bcen_4509

20. 4-Hydroxy-4-Methyl-2-Oxoglutarate Pyruvate-Lyase (Pyruvate-Forming) (rxn00004_c), EC 4.1.3.17
   Parapyruvate <-> 2 Pyruvate  (cytosol)
   Genes: mll:B1R94_23490

21. 4-Carboxy-4-Hydroxy-2-Oxoadipate Oxaloacetate-Lyase (Pyruvate-Forming) (rxn00255_c), EC 4.1.3.17
   4-Carboxy-4-hydroxy-2-oxoadipate <-> Pyruvate + Oxaloacetate  (cytosol)
   Genes: mll:B1R94_23490

22. 2,3-Dihydroxybenzoate:oxygen 3,4-oxidoreductase (decyclizing) (rxn01096_c), EC 1.13.11.14
   2,3-Dihydroxybenzoate + O2 -> 3-Carboxy-2-hydroxymuconate semialdehyde + H+  (cytosol)
   Genes: nre:BES08_18560

Genes: mett:CIT01_04380, aber:BSR55_05710, sfk:KY5_1482, acry:AC20117_18400, caba:SBC2_45610, ppse:BN5_3061, gah:GAH_00654, aber:BSR55_16075, aber:BSR55_11560, aber:BSR55_11555, psin:CAK95_27525, aber:BSR55_11565, aber:BSR55_14820, aber:BSR55_05720, aber:BSR55_14225, mme:Marme_0104, aber:BSR55_16560, rsc:RCFBP_11121, aber:BSR55_03740, bcn:Bcen_4509, aber:BSR55_16065, aber:BSR55_05695, aber:BSR55_05690, aber:BSR55_16060, mche:BB28_06810, aber:BSR55_16705, aber:BSR55_16055, aber:BSR55_11550, aber:BSR55_16115, aber:BSR55_11570, aber:BSR55_19745, aber:BSR55_05700, aber:BSR55_05705, aber:BSR55_19740, aber:BSR55_18085, cbw:RR42_s3042, aber:BSR55_08035, aber:BSR55_16050, oli:FKG96_18500, fam:OYT1_ch0909, mll:B1R94_23490, aber:BSR55_05730, aber:BSR55_05725, aber:BSR55_16045, nre:BES08_18560